L-cysteine biosynthesis in Jannaschia aquimarina

Class: Amino-acid biosynthesis. Proteins placed by automatic annotation (unreviewed entries).

Sub-pathway: L-cysteine from L-serine
Step 1 of 2: serine O-acetyltransferase (EC 2.3.1.30). Genes: cysE (jaqu_10310, A0A0D1ENS6)
  L-serine + acetyl-CoA = O-acetyl-L-serine + CoA [RHEA:24560]
